Hormone signaling - Agelaius tricolor (tricolored blackbird)
KEGG pathway atrc04081
Organism: Agelaius tricolor (tricolored blackbird) (Eukaryotes > Animals > Birds > Passeriformes)
Projected from a reference pathway through KEGG orthologs, so not all of it need apply to this organism.
Only part of this genome's gene assignments is listed here.
Class: Environmental Information Processing > Signaling molecules and interaction

[Interactions and regulation (reference wiring, genes placed by orthology)]
- TRH activates TRHR/139599522 [TRHR].
- TRHR/139599522 [TRHR] activates GNA11 group (GNA11, GNB1, GNB5, GNG4, GNG5, GNG7, GNG10, GNG12, GNG13, GNGT2, 139590981 [GNG11]).
- GNA11 group activates PLCB2 group (PLCB2, PLCB4, PLCB1, 139586835 [PLCB]).
- 139600546 [NPPA] activates NPR1.
- NPR1 activates 3',5'-Cyclic GMP.
- 3',5'-Cyclic GMP activates PRKG1/PRKG2.
- Urodilatin activates NPR1.
- SST activates SSTR1 group (SSTR1, SSTR2, SSTR3, SSTR4, SSTR5).
- SSTR1 group activates GNAI1 group (GNAI1, GNAI2, GNAI3, GNAO1, GNB1, GNB5, GNG4, GNG5, GNG7, GNG10, GNG12, GNG13, GNGT2, 139590981 [GNG11]).
- GNAI1 group inhibits ADCY1 group (ADCY1, ADCY2, ADCY3, ADCY5, ADCY6, ADCY7, ADCY8, ADCY9).
- ADCY1 group activates 3',5'-Cyclic AMP.
- 3',5'-Cyclic AMP activates PRKACB.
- GNRH1/139599684 [GNRH] activates 139596603 [GNRHR].
- 139596603 [GNRHR] activates GNA11 group and GNAS group (GNAS, GNB1, GNB5, GNG4, GNG5, GNG7, GNG10, GNG12, GNG13, GNGT2, 139590981 [GNG11]).
- GNAS group activates ADCY1 group.
- CRH/139599437 [CRH] activates CRHR1/CRHR2.
- CRHR1/CRHR2 activates GNA11 group, GNAI1 group and GNAS group.
- GHRHR activates GNAS group.
- NPPC activates NPR2/139589379 [NPR2].
- NPR2/139589379 [NPR2] activates 3',5'-Cyclic GMP.
- L-Noradrenaline/L-Adrenaline activates ADRA1A/ADRA1B/ADRA1D, ADRA2A/ADRA2C/139597820 [ADRA2C] and ADRB1/ADRB2/ADRB3.
- ADRB1/ADRB2/ADRB3 activates GNAS group and GNAI1 group.
- ADRA2A/ADRA2C/139597820 [ADRA2C] activates GNAI1 group.
- ADRA1A/ADRA1B/ADRA1D activates GNA11 group.
- HCRT activates HCRTR2.
- HCRTR2 activates GNA11 group and GNAS group.
- PRLH activates PRLHR/139590438 [PRLHR].
- PRLHR/139590438 [PRLHR] activates GNA11 group and GNAI1 group.
- AGT activates AGTR1 and AGTR2.
- AGTR2 activates GNAI1 group.
- GNAI1 group activates NOS1.
- AGTR1 activates GNA11 group.
- Dopamine activates DRD1/139595620 [DRD5], DRD2/DRD3/DRD4 and the complex of DRD1 + DRD2.
- DRD2/DRD3/DRD4 activates GNAI1 group.
- DRD1/139595620 [DRD5] activates GNAS group.
- DRD1 activates GNA11 group.
- DRD1 binds DRD2.
- 139599685 [OXT] activates OXTR.
- OXTR activates GNA11 group.
- 139599683 [AVP] activates AVPR1A/AVPR1B and 139588368 [AVPR2].
- 139588368 [AVPR2] activates GNA11 group.
- AVPR1A/AVPR1B activates GNAS group.
- 139602716 [MCHR1] activates GNA11 group and GNAI1 group.
- IGF1/IGF2 activates IGF1R.
- IGF1R activates IRS1/IRS2/IRS4.
- IRS1/IRS2/IRS4 activates PIK3CB group (PIK3CB, PIK3CA, PIK3CD, PIK3R1, PIK3R3, PIK3R2).
- INS activates INSR.
- INSR activates IRS1/IRS2/IRS4.
- GCG activates GCGR/139598277 [GCGR].
- GCGR/139598277 [GCGR] activates GNAS group and GNA11 group.
- PDYN activates OPRD1 group (OPRD1, OPRK1, OPRM1, OPRL1).
- OPRD1 group activates GNA11 group and GNAI1 group.
- TSHB/CGA activates TSHR.
- TSHR activates GNAS group and GNA11 group.
- 139593239 [GH]/139601642 [GH] activates GHR.
- GHR activates JAK2.
- JAK2 activates 139601766 [STAT5B].
- beta-Endorphin activates OPRD1 group.
- IAPP activates CALCR.
- CALCR activates GNAS group.
- GHSR activates GNAS group and GNA11 group.
- FSHB/CGA activates FSHR.
- FSHR activates GNAS group.
- 3',5'-Cyclic AMP activates RAPGEF3/RAPGEF4.
- CGA activates LHCGR.
- LHCGR activates GNAS group and GNA11 group.
- alpha-Melanotropin/beta-Melanotropin/gamma-Melanotropin activates MC2R/MC3R/MC4R.
- MC2R/MC3R/MC4R activates GNAS group, GNAI1 group and GNA11 group.
- Corticotropin activates MC2R/MC3R/MC4R.
- GAST activates CCKBR.
- CCKBR activates GNA11 group and GNA12 group (GNA12, GNA13, GNB1, GNB5, GNG4, GNG5, GNG7, GNG10, GNG12, GNG13, GNGT2, 139590981 [GNG11]).
- GNA12 group activates RHOA.
- GUCA2A activates GUCY2C.
- GUCY2C activates 3',5'-Cyclic GMP.
- CCK activates CCKAR/CCKBR.
- CCKAR/CCKBR activates GNA11 group and GNA12 group.
- GIP activates GIPR.
- GIPR activates GNAS group.
- PRL/139588348 [PRL] activates PRLR.
- PRLR activates JAK2.
- JAK2 activates STAT3/139601766 [STAT5B].
- Triiodothyronine activates THRA/THRB.
- Glucagon-like peptide 1 activates GLP1R.
- GLP1R activates GNAS group and GNA11 group.
- 139590708 [CALC] activates CALCR.
- CALCR activates GNAI1 group and GNA11 group.
- Triiodothyronine activates ITGAV/ITGB3.
- ITGAV/ITGB3 activates PLCB2 group and SRC.
- Thyroxine activates ITGAV/ITGB3.
- Calcitonin gene-related peptide 1/Calcitonin gene-related peptide 2 activates CALCR.
- AMH activates AMHR2.
- AMHR2 activates SMAD1/SMAD5/SMAD9.
- AMHR2 binds BMPR1A/BMPR1B.
- Estradiol-17beta activates ESR1/ESR2 and GPER1.
- GPER1 activates GNAS group.
- ESR1/ESR2 activates SRC.
- SRC activates PIK3CB group.
- PTH activates PTH1R/139601833 [PTH1R].
- PTH1R/139601833 [PTH1R] activates GNA11 group and GNAS group.
- 139594664 [ADIPOQ] activates ADIPOR2/ADIPOR1.
- ADIPOR2/ADIPOR1 activates APPL1.
- APPL1 activates STK11.
- LEP activates LEPR.
- LEPR activates JAK2.
- THPO activates MPL.
- MPL activates JAK2.

[Genes]
- PIK3CB (139594757): phosphatidylinositol 4,5-bisphosphate 3-kinase catalytic subunit beta isoform [K00922; EC 2.7.1.153]
- PIK3CA (139595092): phosphatidylinositol 4,5-bisphosphate 3-kinase catalytic subunit alpha isoform isoform X1 [K00922; EC 2.7.1.153]
- PIK3CD (139600808): phosphatidylinositol 4,5-bisphosphate 3-kinase catalytic subunit delta isoform isoform X1 [K00922; EC 2.7.1.153]
- DIO1 (139594537): type I thyroxine 5'-deiodinase [K01562; EC 1.21.99.4]
- PIK3R1 (139589155): phosphatidylinositol 3-kinase regulatory subunit alpha isoform X1 [K02649]
- PIK3R3 (139594476): phosphatidylinositol 3-kinase regulatory subunit gamma isoform X1 [K02649]
- PIK3R2 (139602098): phosphatidylinositol 3-kinase regulatory subunit beta [K02649]
- ADRA1A (139603834): adrenergic receptor alpha-1A [K04135]
- ADRA1B (139597863): adrenergic receptor alpha-1B [K04136]
- ADRA1D (139599694): adrenergic receptor alpha-1D [K04137]
- ADRA2A (139599174): adrenergic receptor alpha-2A [K04138]
- 139597820: adrenergic receptor alpha-2C [K04140]
- ADRA2C (139599723): adrenergic receptor alpha-2C [K04140]
- ADRB1 (139599088): adrenergic receptor beta-1 [K04141]
- ADRB2 (139597850): adrenergic receptor beta-2 [K04142]
- ADRB3 (139603828): adrenergic receptor beta-3 [K04143]
- DRD1 (139597827): dopamine receptor D1 [K04144]
- DRD2 (139600946): dopamine receptor D2 [K04145]
- DRD3 (139592924): dopamine receptor D3 [K04146]
- DRD4 (139590453): dopamine receptor D4 [K04147]
- AGTR1 (139594950): angiotensin II receptor type 1 [K04166]
- AGTR2 (139597522): angiotensin II receptor type 2 [K04167]
- CCKAR (139592644): cholecystokinin A receptor [K04194]
- CCKBR (139591443): cholecystokinin B receptor [K04195]
- MC2R (139600657): melanocortin 2 receptor [K04200]
- MC3R (139599521): melanocortin 3 receptor [K04201]
- MC4R (139603111): melanocortin 4 receptor [K04202]
- OPRD1 (139602968): delta-type opioid receptor [K04213]
- OPRK1 (139586203): kappa-type opioid receptor [K04214]
- OPRM1 (139593819): mu-type opioid receptor [K04215]
- OPRL1 (139599473): nociceptin receptor [K04216]
- SSTR1 (139589948): somatostatin receptor 1 [K04217]
- SSTR2 (139601956): somatostatin receptor 2 [K04218]
- SSTR3 (139587987): somatostatin receptor 3 [K04219]
- SSTR4 (139603870): somatostatin receptor 4 [K04220]
- SSTR5 (139597977): somatostatin receptor 5 [K04221]
- AVPR1A (139588323): arginine vasopressin receptor 1A [K04226]
- AVPR1B (139601215): arginine vasopressin receptor 1B [K04227]
- 139588368: arginine vasopressin receptor 2 [K04228]
- OXTR (139595726): oxytocin receptor [K04229]
- HCRTR2 (139597385): hypocretin (orexin) receptor 2 [K04239]
- GPER1 (139598069): G-protein coupled estrogen receptor 1 [K04246]
- FSHR (139588166): follicle stimulating hormone receptor [K04247]
- LHCGR (139588338): lutropin-choriogonadotropic hormone receptor [K04248]
- TSHR (139589864): thyrotropin receptor [K04249]
- 139596603: gonadotropin-releasing hormone II receptor-like [K04280]
- TRHR (139587270): thyrotropin-releasing hormone receptor [K04282]
- 139599522: thyrotropin-releasing hormone receptor [K04282]
- GHSR (139595107): growth hormone secretagogue receptor [K04284]
- 139590438: prolactin releasing hormone receptor [K04314]
- PRLHR (139599185): prolactin releasing hormone receptor [K04314]
- 139602716: melanin-concentrating hormone receptor 1 [K04320]
- PRKACB (139594385): protein kinase A [K04345; EC 2.7.11.11]
- GNA12 (139598048): guanine nucleotide-binding protein subunit alpha-12 [K04346]
- GNG12 (139594600): guanine nucleotide-binding protein G(I)/G(S)/G(O) subunit gamma-12 [K04347]
- RAPGEF4 (139593678): Rap guanine nucleotide exchange factor 4 [K04351]
- JAK2 (139589051): Janus kinase 2 [K04447; EC 2.7.10.2]
- RHOA (139595936): transforming protein RhoA [K04513]
- INS (139590705): insulin [K04526]
- INSR (139602413): insulin receptor [K04527; EC 2.7.10.1]
- GNAO1 (139596314): guanine nucleotide-binding protein G(o) subunit alpha [K04534]
- GNB1 (139600584): guanine nucleotide-binding protein G(I)/G(S)/G(T) subunit beta-1 [K04536]
- GNB5 (139596883): guanine nucleotide-binding protein subunit beta-5 [K04539]
- GNG4 (139592415): guanine nucleotide-binding protein G(I)/G(S)/G(O) subunit gamma-4 [K04541]
- GNG5 (139594380): guanine nucleotide-binding protein G(I)/G(S)/G(O) subunit gamma-5 [K04542]
- GNG7 (139602348): guanine nucleotide-binding protein G(I)/G(S)/G(O) subunit gamma-7 [K04543]
- GNG10 (139588802): guanine nucleotide-binding protein G(I)/G(S)/G(O) subunit gamma-10 [K04545]
- 139590981: guanine nucleotide-binding protein G(I)/G(S)/G(O) subunit gamma-11 [K04546]
- GNG13 (139598454): guanine nucleotide-binding protein G(I)/G(S)/G(O) subunit gamma-13 [K04547]
- GNGT2 (139601763): guanine nucleotide-binding protein G(I)/G(S)/G(O) subunit gamma-T2 [K04549]
- CALCR (139590976): calcitonin receptor [K04576]
- CRHR1 (139601626): corticotropin releasing hormone receptor 1 [K04578]
- CRHR2 (139590772): corticotropin releasing hormone receptor 2 [K04579]
- GIPR (139587039): gastric inhibitory polypeptide receptor [K04580]
- GLP1R (139590595): glucagon-like peptide 1 receptor [K04581]
- 139598277: glucagon receptor [K04583]
- GCGR (139601881): glucagon receptor [K04583]
- GHRHR (139590771): growth hormone releasing hormone receptor [K04584]
- 139601833: parathyroid hormone receptor 1 [K04585]
- PTH1R (139605016): parathyroid hormone receptor 1 [K04585]
- GNAI1 (139588521): guanine nucleotide-binding protein G(i) subunit alpha [K04630]
- GNAI2 (139595949): guanine nucleotide-binding protein G(i) subunit alpha [K04630]
- GNAI3 (139601341): guanine nucleotide-binding protein G(i) subunit alpha [K04630]
- GNAS (139599572): guanine nucleotide-binding protein G(s) subunit alpha [K04632]
- GNA11 (139602113): guanine nucleotide-binding protein subunit alpha-11 [K04635]
- GNA13 (139601912): guanine nucleotide-binding protein subunit alpha-13 [K04639]
- AMH (139602267): anti-mullerian hormone [K04665]
- AMHR2 (139586031): anti-mullerian hormone receptor type-2 [K04672; EC 2.7.11.30]
- BMPR1A (139595479): bone morphogenetic protein receptor type-1A [K04673; EC 2.7.11.30]
- SMAD1 (139592096): mothers against decapentaplegic homolog 1 [K04676]
- STAT3 (139601768): signal transducer and activator of transcription 3 [K04692]
- LEPR (139594581): leptin receptor [K05062]
- GHR (139589244): growth hormone receptor [K05080]
- PRLR (139589278): prolactin receptor [K05081]
- MPL (139594412): thrombopoietin receptor [K05082]
- IGF1R (139596755): insulin-like growth factor 1 receptor [K05087; EC 2.7.10.1]
- CCK (139591210): cholecystokinin [K05226]
- POMC (139586707): proopiomelanocortin [K05228]
- SST (139594994): somatostatin [K05237]
- 139599683: arginine vasopressin [K05242]
- 139599685: oxytocin-neurophysin 1 [K05243]
- HCRT (139601574): hypocretin (orexin) neuropeptide [K05246]
- FSHB (139604187): follitropin subunit beta [K05250]
- TSHB (139601334): thyrotropin subunit beta [K05251]
- 139599684: gonadotropin-releasing hormone [K05252]
- GNRH1 (139603829): gonadotropin-releasing hormone [K05252]
- TRH (139595707): thyrotropin-releasing hormone [K05253]
- CRH (139586752): corticotropin-releasing hormone [K05256]
- 139599437: corticotropin-releasing hormone [K05256]
- GIP (139601531): gastric inhibitory polypeptide [K05258]
- GCG (139593434): glucagon [K05259]
- PTH (139605252): parathyroid hormone [K05261]
- VIP (139593862): vasoactive intestinal peptide [K05264]
- MLN (139601150): motilin [K05265]
- PRLH (139593449): prolactin-releasing peptide [K05269]
- LEP (139585636): leptin [K05424]
- EPO (139586731): erythropoietin [K05437]
- 139593239: somatotropin-like [K05438]
- 139601642: somatotropin [K05438]
- 139588348: prolactin [K05439]
- PRL (139600463): prolactin [K05439]
- IGF1 (139587791): insulin-like growth factor 1 isoform X1 [K05459]
- THRA (139601697): thyroid hormone receptor alpha [K05547]
- SRC (139599640): proto-oncogene tyrosine-protein kinase Src isoform X1 [K05704; EC 2.7.10.2]
- 139595620: D(1)-like dopamine receptor [K05840]
- 139586835: phosphatidylinositol phospholipase C, beta [K05858; EC 3.1.4.11]
- PLCB2 (139590445): 1-phosphatidylinositol 4,5-bisphosphate phosphodiesterase beta-2 [K05858; EC 3.1.4.11]
- PLCB4 (139595474): 1-phosphatidylinositol 4,5-bisphosphate phosphodiesterase beta-4 isoform X1 [K05858; EC 3.1.4.11]
- PLCB1 (139595919): 1-phosphatidylinositol 4,5-bisphosphate phosphodiesterase beta-1 isoform X1 [K05858; EC 3.1.4.11]
- ITGAV (139593508): integrin alpha-V [K06487]
- ITGB3 (139601739): integrin beta-3 [K06493]
- THPO (139595060): thrombopoietin [K06854]
- IRS2 (139591691): insulin receptor substrate 2 [K07187]
- IRS4 (139597300): insulin receptor substrate 2 [K07187]
- 139594664: adiponectin-like [K07296]
- ADIPOR2 (139587717): adiponectin receptor [K07297]
- ADIPOR1 (139601111): adiponectin receptor [K07297]
- STK11 (139602152): serine/threonine-protein kinase 11 [K07298; EC 2.7.11.1]
- PRKG1 (139595440): cGMP-dependent protein kinase 1 [K07376; EC 2.7.11.12]
- RAPGEF3 (139585861): Rap guanine nucleotide exchange factor 3 [K08014]
- IAPP (139587668): islet amyloid polypeptide [K08039]
- ADCY1 (139591315): adenylate cyclase 1 [K08041; EC 4.6.1.1]
- ADCY2 (139603710): adenylate cyclase 2 [K08042; EC 4.6.1.1]
- ADCY3 (139586705): adenylate cyclase 3 [K08043; EC 4.6.1.1]
- ADCY5 (139593854): adenylate cyclase 5 [K08045; EC 4.6.1.1]
- ADCY6 (139604791): adenylate cyclase 6 [K08046; EC 4.6.1.1]
- ADCY7 (139596263): adenylate cyclase 7 [K08047; EC 4.6.1.1]
- ADCY8 (139587460): adenylate cyclase 8 [K08048; EC 4.6.1.1]
- ADCY9 (139598263): adenylate cyclase 9 [K08049; EC 4.6.1.1]
- SLC16A10 (139595366): MFS transporter, MCT family, solute carrier family 16 (monocarboxylic acid transporters), member 10 [K08187]
- THRB (139591127): thyroid hormone receptor beta [K08362]
- CGA (139592386): glycoprotein hormones alpha chain [K08522]
- ESR1 (139593946): estrogen receptor alpha [K08550]
- ESR2 (139589696): estrogen receptor beta [K08551]
- APPL1 (139595914): DCC-interacting protein 13 alpha [K08733]
- 139587669: solute carrier organic anion transporter family, member 1C [K08747]
- SLCO1C1 (139587671): solute carrier organic anion transporter family, member 1C [K08747]
- AGT (139592105): angiotensinogen [K09821]
- 139601766: signal transducer and activator of transcription 5B [K11224]
- GUCY2C (139588676): heat-stable enterotoxin receptor [K12320; EC 4.6.1.2]
- NPR1 (139585067): atrial natriuretic peptide receptor 1 [K12323; EC 4.6.1.2]
- NPR2 (139589311): atrial natriuretic peptide receptor 2 [K12324; EC 4.6.1.2]
- 139589379: atrial natriuretic peptide receptor 2 [K12324; EC 4.6.1.2]
- 139590708: calcitonin [K12332]
- 139600546: natriuretic peptide A [K12334]
- NPPC (139595024): natriuretic peptide C [K12336]
- NOS1 (139598837): nitric-oxide synthase, brain [K13240; EC 1.14.13.39]
- BMPR1B (139592152): bone morphogenetic protein receptor type-1B [K13578; EC 2.7.11.30]
- GAST (139601624): gastrin [K13768]
- IGF2 (139590296): insulin-like growth factor 2 [K13769]
- SLC40A1 (139593517): solute carrier family 40 (iron-regulated transporter), member 1 [K14685]
- HEPHL1 (139592684): hephaestin [K14735; EC 1.16.3.1]
- HEPH (139597210): hephaestin [K14735; EC 1.16.3.1]
- PDYN (139599598): proenkephalin B (prodynorphin) [K15840]
- IRS1 (139594898): insulin receptor substrate 1 [K16172]
- SMAD5 (139597685): mothers against decapentaplegic homolog 5 [K16790]
- SMAD9 (139600240): mothers against decapentaplegic homolog 9 [K16791]
- DIO2 (139589870): type II thyroxine 5'-deiodinase [K17904; EC 1.21.99.4]
- PRKG2 (139592114): cGMP-dependent protein kinase 2 [K19477; EC 2.7.11.12]
- GUCA2A (139600545): guanylate cyclase activator 2 [K25556]
